Mismatch repair - Staphylococcus parequorum
KEGG pathway spak03430
Organism: Staphylococcus parequorum (Prokaryotes > Bacteria > Bacilli > Staphylococcus)
The steps and any description are KEGG's general ones. This genome's genes are matched to them by orthology.
Only part of this genome's gene assignments is listed here.
Class: Genetic Information Processing > Replication and repair

Genes
* dnaN (AAA453_01250): DNA polymerase III subunit beta [K02338; EC 2.7.7.7]
